Organism: Chara braunii
Source: MapMan bin assignment (PLAZA 5.0)

CHD3-type factor (1):
CBR_g10982

MapMan bin: Chromatin organisation > nucleosome remodeling > CHD chromatin remodeling activities
Identifier: 12.4.7
Parent bin: Chromatin organisation > nucleosome remodeling
Child terms with annotated genes: Chromatin organisation > nucleosome remodeling > CHD chromatin remodeling activities > CHD3-type chromatin remodeling factor (PKL/PKR) (1)
